D-alanine biosynthesis in Borrelia recurrentis A1

Class: Amino-acid biosynthesis. Proteins placed by automatic annotation (unreviewed entries).

Sub-pathway: D-alanine from L-alanine
Step 1 of 1: alanine racemase (EC 5.1.1.1). Genes: alr (BRE_158, B5RQY0)
  L-alanine = D-alanine [RHEA:20249]
